One subsystem of EMBL GEMs Lentzea guizhouensis DHS C013, a genome-scale metabolic model of Lentzea guizhouensis DHS C013: 15 reactions and 14 genes.
The model file names no subsystems; reactions are grouped by the subsystem or pathway that their identifiers have in BiGG, VMH, KEGG or MetaCyc, so a group may be only a fragment of its pathway.

1. Folate reductase, EC 1.5.1.3
   NADPH + Folate → 7,8-Dihydrofolate + NADP+  (cytosol)
   Genes: WP_065921929.1

2. Glycolaldehyde dehydrogenase, EC 1.2.1.21
   Glycolaldehyde + H2O + NAD+ → Glycolate + 2 H+ + NADH  (cytosol)
   Genes: WP_065916147.1 or WP_065921658.1

3. 2-amino-4-hydroxy-6-hydroxymethyldihydropteridine diphosphokinase
   ATP + 2 Amino 4 hydroxy 6 hydroxymethyl 7 8 dihydropteridine → AMP + H+ + 2 Amino 4 hydroxy 6 hydroxymethyl 7 8 dihydropteridine diphosphate  (cytosol)
   Genes: WP_065915172.1

4. Dihydropteroate synthase, EC 2.5.1.15
   4-Aminobenzoate + 2 Amino 4 hydroxy 6 hydroxymethyl 7 8 dihydropteridine diphosphate → Dihydropteroate + Diphosphate  (cytosol)
   Genes: WP_065914084.1 or WP_065921015.1

5. Aminomethyltransferase, EC 2.1.2.10
   5-Formyltetrahydrofolate + H+ → H2O + 5,10-Methenyltetrahydrofolate  (cytosol)
   Genes: WP_065916953.1 or WP_065920159.1

6. Methenyltetrahydrofolate cyclohydrolase, EC 3.5.4.9
   H2O + 5,10-Methenyltetrahydrofolate ⇌ 10-Formyltetrahydrofolate + H+  (cytosol)
   Genes: WP_065913404.1 or WP_065916074.1

7. Formyltetrahydrofolate deformylase, EC 3.5.1.10
   10-Formyltetrahydrofolate + H2O → Formate + H+ + 5,6,7,8-Tetrahydrofolate  (cytosol)
   Genes: WP_083267992.1

8. Glycine Cleavage System, EC 2.1.2.10
   Glycine + NAD+ + 5,6,7,8-Tetrahydrofolate → CO2 + 5,10-Methylenetetrahydrofolate + NADH + Ammonium  (cytosol)
   Genes: WP_065917262.1

9. Methylenetetrahydrofolate dehydrogenase (NADP), EC 1.5.1.5
   5,10-Methylenetetrahydrofolate + NADP+ ⇌ 5,10-Methenyltetrahydrofolate + NADPH  (cytosol)
   Genes: WP_065913404.1 or WP_065916074.1

10. Tetrahydrofolate aminomethyltransferase, EC 2.1.2.10
   H2O + 5,10-Methenyltetrahydrofolate → 5-Formyltetrahydrofolate + H+  (cytosol)

11. 5 formethyltetrahydrofolate cyclo ligase, EC 6.3.3.2
   5-Formyltetrahydrofolate + ATP → ADP + 5,10-Methenyltetrahydrofolate + Phosphate  (cytosol)
   Genes: WP_065914893.1

12. Methylenetetrahydrofolate dehydrogenase  NAD, EC 1.5.1.15
   5,10-Methylenetetrahydrofolate + NAD+ → 5,10-Methenyltetrahydrofolate + NADH  (cytosol)
   Genes: WP_065916074.1

13. 5,10-methylenetetrahydrofolate reductase (NADH), EC 1.5.1.20
   2 H+ + 5,10-Methylenetetrahydrofolate + NADH → 5-Methyltetrahydrofolate + NAD+  (cytosol)
   Genes: WP_065913460.1

14. 5,10-methylenetetrahydrofolate reductase (NADH), EC 1.5.1.20
   H+ + 5,10-Methylenetetrahydrofolate + NADH → 5-Methyltetrahydrofolate + NAD+  (cytosol)
   Genes: WP_065913460.1

15. 5 10 methylenetetrahydrofolatereductase  NADPH, EC 1.5.1.20
   2 H+ + 5,10-Methylenetetrahydrofolate + NADPH → 5-Methyltetrahydrofolate + NADP+  (cytosol)
   Genes: WP_065913460.1

Genes: WP_065914084.1, WP_065921015.1, WP_065921929.1, WP_065916953.1, WP_065920159.1, WP_065914893.1, WP_083267992.1, WP_065916147.1, WP_065921658.1, WP_065917262.1, WP_065915172.1, WP_065913404.1, WP_065916074.1, WP_065913460.1

Subsystem: Folate Metabolism